MapMan bin: Vesicle trafficking > post-Golgi trafficking > clathrin coated vesicle (CCV) machinery > TPLATE cargo co-adaptor complex > component TASH3
Species: Phyllostachys edulis
Database: MapMan bin assignment (PLAZA 5.0)
Identifier: 22.3.1.7.5
Parent bin: Vesicle trafficking > post-Golgi trafficking > clathrin coated vesicle (CCV) machinery > TPLATE cargo co-adaptor complex

Genes assigned to this bin (2):
- PH02Gene00232
- PH02Gene03490
